Organism: Eutypa lata UCREL1. Proteins placed by automatic annotation (unreviewed entries).

Sub-pathway: D-glyceraldehyde 3-phosphate and glycerone phosphate from D-glucose
Step 1 of 4: hexokinase (EC 2.7.1.1); glucokinase (EC 2.7.1.2). Genes: UCREL1_8018 (M7SFI9)
  D-glucose + ATP = D-glucose 6-phosphate + ADP + H(+) [RHEA:17825]
  a D-hexose + ATP = a D-hexose 6-phosphate + ADP + H(+) [RHEA:22740]
  D-fructose + ATP = D-fructose 6-phosphate + ADP + H(+) [RHEA:16125]
Step 1 of 4: hexokinase (EC 2.7.1.1). Genes: UCREL1_5434 (M7SME9)
  a D-hexose + ATP = a D-hexose 6-phosphate + ADP + H(+) [RHEA:22740]
  D-fructose + ATP = D-fructose 6-phosphate + ADP + H(+) [RHEA:16125]
Step 2 of 4: glucose-6-phosphate isomerase (EC 5.3.1.9). Genes: pgi (UCREL1_9305, M7SHK5), pgi (UCREL1_2633, M7T0I6)
  alpha-D-glucose 6-phosphate = beta-D-fructose 6-phosphate [RHEA:11816]
Step 3 of 4: 6-phosphofructokinase (EC 2.7.1.11). Genes: UCREL1_7894 (M7SFW1)
  beta-D-fructose 6-phosphate + ATP = beta-D-fructose 1,6-bisphosphate + ADP + H(+) [RHEA:16109]
Step 4 of 4: fructose-bisphosphate aldolase (EC 4.1.2.13). Genes: UCREL1_9086 (M7SIF5), UCREL1_3713 (M7SS04), UCREL1_3870 (M7SXX9), UCREL1_2270 (M7T2B8)
  beta-D-fructose 1,6-bisphosphate = D-glyceraldehyde 3-phosphate + dihydroxyacetone phosphate [RHEA:14729]

Sub-pathway: D-glyceraldehyde 3-phosphate from glycerone phosphate
Step 1 of 1: triose-phosphate isomerase (EC 5.3.1.1). Genes: UCREL1_8308 (M7SEQ2), UCREL1_9083 (M7TBD2)
  D-glyceraldehyde 3-phosphate = dihydroxyacetone phosphate [RHEA:18585]

Sub-pathway: pyruvate from D-glyceraldehyde 3-phosphate
Step 1 of 5: glyceraldehyde-3-phosphate dehydrogenase (phosphorylating) (EC 1.2.1.12); glyceraldehyde-3-phosphate dehydrogenase (NAD(P)(+)) (phosphorylating) (EC 1.2.1.59). Genes: UCREL1_6357 (M7SQA8)
  D-glyceraldehyde 3-phosphate + phosphate + NAD(+) = (2R)-3-phospho-glyceroyl phosphate + NADH + H(+) [RHEA:10300]
Step 3 of 5: phosphoglycerate mutase (2,3-diphosphoglycerate-dependent) (EC 5.4.2.11); phosphoglycerate mutase (2,3-diphosphoglycerate-independent) (EC 5.4.2.12). Genes: UCREL1_7434 (M7T705)
  (2R)-2-phosphoglycerate = (2R)-3-phosphoglycerate [RHEA:15901]
Step 4 of 5: phosphopyruvate hydratase (EC 4.2.1.11). Genes: UCREL1_4680 (M7SUV3)
  (2R)-2-phosphoglycerate = phosphoenolpyruvate + H2O [RHEA:10164]
Step 5 of 5: pyruvate kinase (EC 2.7.1.40). Genes: UCREL1_1553 (M7T472)
  pyruvate + ATP = phosphoenolpyruvate + ADP + H(+) [RHEA:18157]

Not placed at a step:
Other members. Genes: UCREL1_9027 (M7T2G7), UCREL1_8535 (M7T3V2)

Pathway: glycolysis (carbohydrate degradation) in Eutypa lata UCREL1.
